A KEGG organism pathway
Organism: Paremcibacter congregatus (Prokaryotes > Bacteria > Alphaproteobacteria > Paremcibacter)
The steps and any description are KEGG's general ones. This genome's genes are matched to them by orthology.

## Interactions and regulation (reference wiring, genes placed by orthology)
- Key: -> activation, -| inhibition, => induced expression, =| repressed expression, --- binding, -+- dissociation, ..> indirect effect, -/- lost interaction, ... state change.
- FIV45_03435 [nalD] =| FIV45_03430 [acrA] group (FIV45_03430 [acrA], FIV45_05865 [acrA], FIV45_09235 [acrA], FIV45_16575 [acrA]); FIV45_03425 [acrB]/FIV45_09230 [acrB]/FIV45_16580 [acrB]; FIV45_14665 [oprM]/FIV45_16670 [oprM]
- FIV45_16170 [ampC] -| beta-Lactam antibiotics
- beta-Lactam antibiotics -| FIV45_00055 [mrcA]/FIV45_09360 [mrcA]; mrdA; FIV45_04330 [ftsI]; the complex of FIV45_03425 [acrB]/FIV45_09230 [acrB]/FIV45_16580 [acrB] + FIV45_03430 [acrA] group + FIV45_09130 [tolC]/FIV45_14665 [oprM]/FIV45_16670 [oprM]
- beta-Lactam antibiotics -> FIV45_06570 [ampG] (indirect effect)
- FIV45_06570 [ampG] -> nagZ/FIV45_17100 [nagZ] (indirect effect)
- bla -| beta-Lactam antibiotics

## Genes
- FIV45_06570: AmpG family muropeptide MFS transporter [K08218]
- nagZ (FIV45_08885): beta-N-acetylhexosaminidase [K01207; EC 3.2.1.52]
- FIV45_17100: DUF1343 domain-containing protein [K01207; EC 3.2.1.52]
- nagZ (FIV45_17110): beta-N-acetylhexosaminidase [K01207; EC 3.2.1.52]
- FIV45_16170: beta-lactamase family protein [K01467; EC 3.5.2.6]
- bla (FIV45_15195): class A beta-lactamase [K17836; EC 3.5.2.6]
- FIV45_03435: TetR family transcriptional regulator [K18135]
- FIV45_03430: efflux RND transporter periplasmic adaptor subunit [K03585]
- FIV45_05865: efflux RND transporter periplasmic adaptor subunit [K03585]
- FIV45_09235: efflux RND transporter periplasmic adaptor subunit [K03585]
- FIV45_16575: efflux RND transporter periplasmic adaptor subunit [K03585]
- FIV45_03425: efflux RND transporter permease subunit [K18138]
- FIV45_09230: efflux RND transporter permease subunit [K18138]
- FIV45_16580: multidrug efflux RND transporter permease subunit [K18138]
- FIV45_14665: efflux transporter outer membrane subunit [K18139]
- FIV45_16670: efflux transporter outer membrane subunit [K18139]
- FIV45_09130: TolC family outer membrane protein [K12340]
- FIV45_00055: PBP1A family penicillin-binding protein [K05366; EC 2.4.99.28, 3.4.16.4]
- FIV45_09360: penicillin-binding protein 1A [K05366; EC 2.4.99.28, 3.4.16.4]
- mrdA (FIV45_04790): penicillin-binding protein 2 [K05515; EC 3.4.16.4]
- FIV45_04330: penicillin-binding protein 2 [K03587; EC 3.4.16.4]
- bla (FIV45_15805): subclass B1 metallo-beta-lactamase [K17837; EC 3.5.2.6]

The pathway described above: beta-Lactam resistance - Paremcibacter congregatus
KEGG pathway ecog01501
Class: Human Diseases > Drug resistance: antimicrobial
